A KEGG organism pathway
Organism: Marinibacterium sp. SX1 (Prokaryotes > Bacteria > Alphaproteobacteria > Marinibacterium)
Derived from the reference map by orthology, which does not show that the pathway is active here.
Only part of this genome's gene assignments is listed here.

Reactions
- GTP => 2,5-Diamino-6-(5-phospho-D-ribosylamino)pyrimidin-4(3H)-one. GTP + 4 H2O <=> Formate + 2,5-Diamino-6-(5-phospho-D-ribosylamino)pyrimidin-4(3H)-one + 2 Orthophosphate (R00425, EC 3.5.4.25). Catalysed by 3,4-dihydroxy 2-butanone 4-phosphate synthase / GTP cyclohydrolase II: ribB (ACK3BB_09545).
- 7-Cyano-7-carbaguanine => 7-Aminomethyl-7-carbaguanine. 7-Aminomethyl-7-carbaguanine + 2 NADP+ <=> 7-Cyano-7-carbaguanine + 2 NADPH + 2 H+ (R07605, EC 1.7.1.13). Catalysed by 7-cyano-7-deazaguanine reductase: queF (ACK3BB_21435).
- GTP => (8S)-3',8-Cyclo-7,8-dihydroguanosine 5'-triphosphate. GTP + S-Adenosyl-L-methionine + Reduced acceptor <=> (8S)-3',8-Cyclo-7,8-dihydroguanosine 5'-triphosphate + 5'-Deoxyadenosine + L-Methionine + Acceptor (R09394, EC 4.1.99.22). Catalysed by GTP 3',8-cyclase: moaA (ACK3BB_10065).
- Molybdopterin => Adenylated molybdopterin. ATP + Molybdopterin <=> Diphosphate + Adenylated molybdopterin (R09726, EC 2.7.7.75). Catalysed by molybdopterin adenylyltransferase: moaB (ACK3BB_20555).

Name of this pathway: Folate biosynthesis - Marinibacterium sp. SX1
KEGG pathway masx00790
Class: Metabolism > Metabolism of cofactors and vitamins
